A KEGG organism pathway
Organism: Rhopilema esculentum (Eukaryotes > Animals > other Eumetazoa > Cnidarians)
The steps and any description are KEGG's general ones. This genome's genes are matched to them by orthology.
Only part of this genome's gene assignments is listed here.

## Reactions
- Capecitabine (JAN/USP/INN) => 5'-Deoxy-5-fluorocytidine. Capecitabine + H2O <=> 5'-Deoxy-5-fluorocytidine + 1-Pentanol + CO2 (R08220, EC 3.1.1.1). Catalysed by carboxylesterase 1: 135684588; carboxylesterase 2: 135695348.
- Doxifluridine (JP19/INN) => Fluorouracil (JP19/USP/INN). 5'-Deoxy-5-fluorouridine + Orthophosphate <=> 5-FU + 5-Deoxyribose-1-phosphate (R08222, EC 2.4.2.4). Catalysed by thymidine phosphorylase: 135696208.
- Fluorouracil (JP19/USP/INN) => 5,6-Dihydro-5-fluorouracil. 5-FU + NADPH + H+ <=> 5,6-Dihydro-5-fluorouracil + NADP+ (R08226, EC 1.3.1.2). Catalysed by dihydropyrimidine dehydrogenase (NADP+): 135694993.
- 5,6-Dihydro-5-fluorouracil => alpha-Fluoro-beta-ureidopropionic acid. 5,6-Dihydro-5-fluorouracil + H2O <=> alpha-Fluoro-beta-ureidopropionic acid (R08227, EC 3.5.2.2). Catalysed by dihydropyrimidinase: 135681072.
- alpha-Fluoro-beta-ureidopropionic acid => alpha-Fluoro-beta-alanine. alpha-Fluoro-beta-ureidopropionic acid + H2O <=> alpha-Fluoro-beta-alanine + CO2 + Ammonia (R08228, EC 3.5.1.6). Catalysed by beta-ureidopropionase: 135683148.
- Fluorouracil (JP19/USP/INN) <=> 5-Fluorouridine. 5-FU + alpha-D-Ribose 1-phosphate <=> 5-Fluorouridine + Orthophosphate (R08229, EC 2.4.2.3). Catalysed by uridine phosphorylase: 135682384.
- 5-Fluorouridine => 5-Fluorouridine monophosphate. 5-Fluorouridine + ATP <=> 5-Fluorouridine monophosphate + ADP (R08232, EC 2.7.1.48). Catalysed by uridine kinase: 135689126, 135693322.
- 5-Fluorouridine monophosphate => 5-Fluorouridine diphosphate. ATP + 5-Fluorouridine monophosphate <=> ADP + 5-Fluorouridine diphosphate (R11891, EC 2.7.4.14). Catalysed by UMP-CMP kinase: 135694942.
- 5-Fluorouridine diphosphate => 5-Fluorodeoxyuridine diphosphate. 5-Fluorodeoxyuridine diphosphate + Thioredoxin disulfide + H2O <=> 5-Fluorouridine diphosphate + Thioredoxin (R11893, EC 1.17.4.1). Catalysed by ribonucleoside-diphosphate reductase subunit M1: 135686133; ribonucleoside-diphosphate reductase subunit M2: 135688721.
- 5-Fluorodeoxyuridine diphosphate => 5-Fluorodeoxyuridine triphosphate. ATP + 5-Fluorodeoxyuridine diphosphate <=> ADP + 5-Fluorodeoxyuridine triphosphate (R11895, EC 2.7.4.6). Catalysed by nucleoside-diphosphate kinase: 135681130, 135684559, 135686147.
- 5-Fluorodeoxyuridine triphosphate => 5-Fluorodeoxyuridine monophosphate. 5-Fluorodeoxyuridine triphosphate + H2O <=> 5-Fluorodeoxyuridine monophosphate + Diphosphate (R11896, EC 3.6.1.23). Catalysed by dUTP diphosphatase: 135690335.
- 5-Fluorodeoxyuridine monophosphate => 5-Fluorodeoxyuridine diphosphate. ATP + 5-Fluorodeoxyuridine monophosphate <=> ADP + 5-Fluorodeoxyuridine diphosphate (R11892, EC 2.7.4.14). Catalysed by UMP-CMP kinase: 135694942.
- 5-Fluorouridine diphosphate => 5-Fluorouridine triphosphate. ATP + 5-Fluorouridine diphosphate <=> ADP + 5-Fluorouridine triphosphate (R11894, EC 2.7.4.6). Catalysed by nucleoside-diphosphate kinase: 135681130, 135684559, 135686147.
- Fluorouracil (JP19/USP/INN) <=> Floxuridine (USP/INN). 5-FU + 2-Deoxy-D-ribose 1-phosphate <=> 5-Fluorodeoxyuridine + Orthophosphate (R08230, EC 2.4.2.4). Catalysed by thymidine phosphorylase: 135696208.
- Floxuridine (USP/INN) => 5-Fluorodeoxyuridine monophosphate. 5-Fluorodeoxyuridine + ATP <=> 5-Fluorodeoxyuridine monophosphate + ADP (R08233, EC 2.7.1.21). Catalysed by thymidine kinase: 135691235, 135691675.
- Fluorouracil (JP19/USP/INN) => 5-Fluorouridine monophosphate. 5-FU + 5-Phospho-alpha-D-ribose 1-diphosphate <=> 5-Fluorouridine monophosphate + Diphosphate (R08231, EC 2.4.2.10). Catalysed by uridine monophosphate synthetase: 135685145.
- Mercaptopurine (INN) => 6-Thiourate. 6-Mercaptopurine + 2 H2O + 2 Oxygen <=> 6-Thiourate + 2 Hydrogen peroxide (R08235, EC 1.17.3.2). Catalysed by xanthine dehydrogenase/oxidase: 135683134, 135683135, 135683136, 135683879, 135692714, 135692715, 135696201.
- Mercaptopurine (INN) => 6-Methylmercaptopurine. 6-Mercaptopurine + S-Adenosyl-L-methionine <=> 6-Methylmercaptopurine + S-Adenosyl-L-homocysteine (R08236, EC 2.1.1.67). Catalysed by thiopurine S-methyltransferase: 135689447.
- 6-Methylmercaptopurine => 6-Methylthiopurine 5'-monophosphate ribonucleotide. 6-Methylmercaptopurine + 5-Phospho-alpha-D-ribose 1-diphosphate <=> 6-Methylthiopurine 5'-monophosphate ribonucleotide + Diphosphate (R08238, EC 2.4.2.8). Catalysed by hypoxanthine phosphoribosyltransferase: 135682041.
- Mercaptopurine (INN) => 6-Thioinosine-5'-monophosphate. 6-Mercaptopurine + 5-Phospho-alpha-D-ribose 1-diphosphate <=> 6-Thioinosine-5'-monophosphate + Diphosphate (R08237, EC 2.4.2.8). Catalysed by hypoxanthine phosphoribosyltransferase: 135682041.
- 6-Thioinosine-5'-monophosphate => 6-Methylthiopurine 5'-monophosphate ribonucleotide. 6-Thioinosine-5'-monophosphate + S-Adenosyl-L-methionine <=> 6-Methylthiopurine 5'-monophosphate ribonucleotide + S-Adenosyl-L-homocysteine (R08239, EC 2.1.1.67). Catalysed by thiopurine S-methyltransferase: 135689447.
- 6-Thioinosine-5'-monophosphate => 6-Thioxanthine 5'-monophosphate. 6-Thioinosine-5'-monophosphate + NAD+ + H2O <=> 6-Thioxanthine 5'-monophosphate + NADH + H+ (R08240, EC 1.1.1.205). Catalysed by IMP dehydrogenase: 135686098.
- 6-Thioxanthine 5'-monophosphate => 6-Thioguanosine monophosphate. 6-Thioxanthine 5'-monophosphate + ATP + L-Glutamine + H2O <=> 6-Thioguanosine monophosphate + AMP + Diphosphate + L-Glutamate (R08244, EC 6.3.5.2). Catalysed by GMP synthase (glutamine-hydrolysing): 135687997, 135687998.
- 6-Thioguanosine monophosphate => 6-Methylthioguanosine monophosphate. 6-Thioguanosine monophosphate + S-Adenosyl-L-methionine <=> 6-Methylthioguanosine monophosphate + S-Adenosyl-L-homocysteine (R08246, EC 2.1.1.67). Catalysed by thiopurine S-methyltransferase: 135689447.
- 6-Mercaptopurine ribonucleoside triphosphate => 6-Thioinosine-5'-monophosphate. 6-Mercaptopurine ribonucleoside triphosphate + H2O <=> 6-Thioinosine-5'-monophosphate + Diphosphate (R08243, EC 3.6.1.66). Catalysed by XTP/dITP diphosphohydrolase: 135693248.
- Tioguanine (INN) => 6-Thioguanosine monophosphate. Thioguanine + 5-Phospho-alpha-D-ribose 1-diphosphate <=> 6-Thioguanosine monophosphate + Diphosphate (R08245, EC 2.4.2.8). Catalysed by hypoxanthine phosphoribosyltransferase: 135682041.
- N-Acetylisoniazid => Isonicotinic acid + Acetylhydrazine. N-Acetylisoniazid + H2O <=> Acetylhydrazine + Isonicotinic acid (R08249, EC 3.1.1.1). Catalysed by carboxylesterase 1: 135684588.
- Hepatotoxins => R-S-Glutathione. Hepatotoxins + Glutathione <=> R-S-Glutathione (R11905, EC 2.5.1.18). Catalysed by glutathione S-transferase: 135681173, 135681418, 135683595, 135685439, 135685441, 135687245, 135688495, 135688765, 135689509, 135689831, 135692524, 135696812; glutathione S-transferase P: 135694413.
- Isoniazid (JP19/USP/INN) => Hydrazine + Isonicotinic acid. Isoniazid + H2O <=> Isonicotinic acid + Hydrazine (R08251, EC 3.1.1.1). Catalysed by carboxylesterase 1: 135684588.
- Irinotecan (INN) => SN-38. Irinotecan + H2O <=> SN-38 + 1,4'-Bipiperidine-1'-carboxylic acid (R08255, EC 3.1.1.1). Catalysed by carboxylesterase 1: 135684588; carboxylesterase 2: 135695348.
- SN-38 => SN38 glucuronide. SN-38 + UDP-glucuronate <=> SN38 glucuronide + UDP (R08259, EC 2.4.1.17). Catalysed by glucuronosyltransferase: 135686780, 135687252, 135689825, 135689826, 135689827, 135689828, 135689829, 135689887.
- SN38 glucuronide => SN-38. SN38 glucuronide + H2O <=> SN-38 + D-Glucuronate (R08260, EC 3.2.1.31). Catalysed by beta-glucuronidase: 135683179.
- NPC => SN-38. NPC + H2O <=> SN-38 + 4-Amino-1-piperidinecarboxylic acid (R08258, EC 3.1.1.1). Catalysed by carboxylesterase 1: 135684588; carboxylesterase 2: 135695348.

The pathway described above: Drug metabolism - other enzymes - Rhopilema esculentum
KEGG pathway res00983
Class: Metabolism > Xenobiotics biodegradation and metabolism
